7,8-dihydroneopterin triphosphate biosynthesis in Actibacterium lipolyticum

Class: Cofactor biosynthesis. Proteins placed by automatic annotation (unreviewed entries).

Sub-pathway: 7,8-dihydroneopterin triphosphate from GTP
Step 1 of 1: GTP cyclohydrolase I (EC 3.5.4.16). Genes: folE2 (COL8621_02269, A0A238KKR5)
  GTP + H2O = 7,8-dihydroneopterin 3'-triphosphate + formate + H(+) [RHEA:17473]
